Organism: Massilia atriviolacea. Proteins placed by automatic annotation (unreviewed entries).

Sub-pathway: UDP-N-acetyl-alpha-D-glucosamine from N-acetyl-alpha-D-glucosamine 1-phosphate
Step 1 of 1: UDP-N-acetylglucosamine diphosphorylase (EC 2.7.7.23); glucosamine-1-phosphate N-acetyltransferase (EC 2.3.1.157). Genes: glmU (EJB06_08030, A0A430HNL5)
  N-acetyl-alpha-D-glucosamine 1-phosphate + UTP + H(+) = UDP-N-acetyl-alpha-D-glucosamine + diphosphate [RHEA:13509]
  alpha-D-glucosamine 1-phosphate + acetyl-CoA = N-acetyl-alpha-D-glucosamine 1-phosphate + CoA + H(+) [RHEA:13725]

Pathway: UDP-N-acetyl-alpha-D-glucosamine biosynthesis (nucleotide-sugar biosynthesis) in Massilia atriviolacea.
